# Chaetomium globosum MPI-SDFR-AT-0079 v1.0 (Chagl1)

Carbohydrate-active enzymes of this genome, by CAZy family (JGI protein ids).
Taxonomy ID: 38033
Lineage: cellular organisms; Eukaryota; Opisthokonta; Fungi; Dikarya; Ascomycota; saccharomyceta; Pezizomycotina; leotiomyceta; sordariomyceta; Sordariomycetes; Sordariomycetidae; Sordariales; Chaetomiaceae; Chaetomium
PMID: 34893598
Glycoside Hydrolases (GH) in 257 proteins; GlycosylTransferases (GT) in 104 proteins; Polysaccharide Lyases (PL) in 17 proteins; Carbohydrate Esterases (CE) in 33 proteins; Auxiliary Activitys (AA) in 103 proteins; Carbohydrate-Binding Modules (CBM) in 101 proteins

GH1 (1): 281711
GH2 (7): 500698; 660181; 617332; 482939; 503778; 633815; 549481
GH3 (13): 498372; 213635; 593483; 583625; 39329; 619076; 328997; 566082; 647591; 378796; 625547; 591953; 265378
GH5 (10): 587974; 477596; 618290; 629071; 248292; 547268; 537816; 562269; 583866; 279157
GH6 (2): 606821; 151595
GH6+CBM1 (1): 498999
GH7 (6): 492089; 565966; 596498; 398078; 589964; 58049
GH7+CBM1 (1): 220657
GH10 (5): 551856; 595849; 590851; 154641; 470101
GH10+CBM1 (1): 1581
GH11 (9): 654130; 521663; 531765; 617858; 479869; 598742; 536339; 538107; 215113
GH11+CBM1 (1): 150310
GH12 (3): 651349; 589091; 220319
GH12+GT2 (1): 546152
GH13 (6): 592496; 522776; 210890; 268355; 569803; 576380
GH13+GH133 (1): 556002
GH13+GT5 (1): 210876
GH15 (1): 555150
GH15+CBM20 (1): 590133
GH16 (13): 326604; 396679; 252972; 557531; 71947; 166776; 640536; 543095; 600826; 134913; 636040; 494920; 285604
GH16+CBM1 (1): 86199
GH17 (4): 465972; 576149; 29759; 620662
GH18 (10): 373303; 637685; 203394; 582452; 359809; 588427; 613352; 566618; 647770; 69068
GH18+CBM18+CBM18 (1): 613319
GH18+CBM50 (1): 537105
GH20 (1): 598262
GH24 (1): 336411
GH27 (3): 535532; 594910; 562302
GH28 (1): 136438
GH30 (2): 500067; 591689
GH31 (6): 215718; 90041; 637576; 632547; 613225; 569441
GH32 (1): 569900
GH32+CBM38+CBM38+GH32+GH32 (1): 641592
GH33 (1): 585010
GH35 (3): 642285; 653033; 494633
GH36 (1): 51227
GH37 (2): 564223; 76412
GH38 (1): 555492
GH43 (7): 601542; 584147; 650770; 590049; 485409; 590212; 549998
GH43+CBM35 (2): 611891; 214738
GH43+CBM42 (1): 158893
GH43+CBM6 (3): 546426; 536482; 534332
GH43+CBM91 (4): 575983; 610138; 570504; 660662
GH43+CBMnc (1): 640620
GH45 (1): 588651
GH45+CBM1 (1): 393250
GH47 (10): 100322; 602907; 524530; 496437; 367718; 33473; 123769; 605093; 590989; 60458
GH51 (2): 637728; 210745
GH53 (1): 288370
GH55 (11): 161309; 326871; 638007; 544808; 553101; 606582; 543068; 629501; 559646; 26942; 622648
GH62 (2): 158892; 356237
GH62+CBM1 (1): 548244
GH63 (1): 136909
GH64 (1): 124388
GH67 (1): 595582
GH71 (3): 611720; 654038; 585852
GH71+CBM24+CBM24 (1): 630244
GH71+CBM24+CBM24+CBM24 (1): 370556
GH72 (4): 338788; 501445; 647063; 243994
GH72+CBM43 (1): 642352
GH74+CBM1 (1): 105023
GH75 (2): 589593; 490172
GH76 (9): 594583; 575023; 573249; 211278; 371099; 286381; 135992; 257373; 600303
GH78 (1): 655375
GH79 (4): 612871; 496763; 598565; 155425
GH81 (1): 560868
GH92 (2): 241802; 499323
GH93 (4): 2295; 485985; 224706; 557225
GH94 (1): 497218
GH95 (1): 653029
GH105 (1): 596458
GH114 (1): 615051
GH115 (2): 615986; 605748
GH125 (3): 557594; 624249; 572595
GH128 (3): 213349; 575359; 496328
GH131 (1): 530074
GH131+CBM1 (1): 656074
GH132 (2): 572700; 568140
GH135 (1): 127854
GH141 (1): 549559
GH146 (1): 81847
GH152 (1): 604453
GH154 (1): 641431
GHnc (6): 40971; 582067; 579156; 146895; 558735; 588157
GT1 (9): 487476; 587808; 480814; 646891; 593001; 543338; 332989; 643907; 660337
GT2 (13): 480463; 478945; 616488; 621496; 490908; 479010; 223890; 142196; 489891; 602359; 480564; 504065; 602380
GT3 (1): 117094
GT4 (7): 616308; 338755; 270208; 570491; 605635; 581117; 598999
GT8 (5): 590313; 528442; 610853; 394976; 582714
GT15 (4): 581197; 250795; 272245; 202879
GT17 (1): 38329
GT20 (3): 596943; 45217; 498006
GT21 (1): 125785
GT22 (4): 621777; 591589; 617180; 533640
GT24 (1): 500815
GT31 (2): 208954; 370995
GT32 (8): 588152; 489103; 518195; 126415; 491118; 161176; 302190; 573043
GT33 (1): 592951
GT34 (2): 30101; 495359
GT35 (1): 262105
GT39 (3): 538545; 554867; 516304
GT41 (1): 198284
GT48 (1): 496821
GT50 (1): 633096
GT55 (1): 651731
GT57 (2): 61516; 628562
GT58 (1): 603126
GT59 (1): 574371
GT62 (3): 146667; 592795; 598292
GT66 (1): 568253
GT69 (3): 633625; 533697; 596417
GT71 (4): 620447; 593159; 588829; 366441
GT76 (1): 561109
GT90 (5): 511499; 593911; 608813; 622861; 478046
GTnc (11): 2276; 552405; 591275; 590592; 391727; 326601; 493136; 590862; 592195; 586356; 557318
PL1 (7): 618741; 660655; 654260; 490593; 207537; 623192; 520507
PL3 (4): 634848; 541612; 592136; 644591
PL4 (2): 585846; 120566
PL9 (1): 484444
PL20 (1): 397954
PL26 (1): 288923
PL42 (1): 84906
CE1 (3): 655757; 643577; 602194
CE1+CBM1 (3): 49326; 517156; 605613
CE3 (2): 551961; 599683
CE3+CBM1 (1): 599102
CE4 (3): 531173; 276275; 493614
CE5 (4): 129067; 482030; 491040; 592269
CE5+CBM1 (1): 477768
CE8 (2): 253888; 624134
CE9 (1): 378684
CE12 (2): 487755; 604928
CE15 (2): 525256; 356061
CE16 (1): 257376
CEnc (2): 559659; 306686
CEnc+CBM1 (1): 515218
AA1 (7): 19733; 591208; 629131; 623570; 499798; 385415; 300350
AA2 (1): 60746
AA3 (21): 639764; 157206; 570501; 632982; 485479; 603574; 479752; 570860; 484594; 495334; 487535; 377147; 500428; 592927; 586913; 595920; 513114; 594707; 616243; 512349; 598177
AA3+CEnc (1): 592307
AA5 (1): 59509
AA6 (1): 556503
AA7 (2): 547154; 642400
AA8 (5): 594698; 386456; 84613; 661188; 655390
AA8+AA3 (1): 390026
AA8+AA3+CBM1 (1): 566225
AA9 (36): 160496; 592124; 126417; 491406; 497807; 541432; 526311; 218620; 490499; 545865; 606213; 25656; 486056; 616244; 522019; 634394; 624328; 618207; 637160; 562267; 356064; 126603; 657515; 365839; 521860; 594265; 484280; 485489; 630291; 571295; 590211; 651375; 490583; 495026; 154688; 495355
AA9+CBM1 (8): 599755; 163654; 551943; 116907; 90012; 537538; 515199; 241786
AA11 (6): 119751; 656340; 625505; 482972; 527439; 204571
AA12 (4): 659324; 362231; 499133; 482764
AA13 (1): 220476
AA13+CBM20 (1): 655761
AA16 (4): 549525; 478403; 661194; 556431
CBM1 (2): 541568; 545898
CBM1+CE15 (1): 659456
CBM1+CE16 (1): 517860
CBM1+CE2 (1): 618799
CBM1+GH10 (1): 624696
CBM1+GH5 (1): 43929
CBM1+GH6 (1): 376833
CBM18 (3): 640014; 374761; 613320
CBM18+CBM18 (1): 548498
CBM18+CBM18+CBM18 (2): 328916; 29007
CBM18+CBM18+CBM18+CBM18+GH18 (1): 529205
CBM18+CBM18+GH18 (4): 565695; 633624; 618066; 588112
CBM18+CE4+CBM18+CBM18 (1): 184649
CBM18+GH16 (1): 651805
CBM18+GH18 (2): 495276; 576093
CBM21 (1): 486170
CBM24 (1): 549745
CBM24+CBM24 (1): 605662
CBM24+CBM24+CBM24+CBM24 (1): 619439
CBM35+GH26 (1): 478693
CBM38+GH32 (1): 658676
CBM48 (2): 563669; 499090
CBM48+GH13 (1): 595212
CBM50 (3): 299484; 495135; 490830
CBM50+CBM18+CBM50 (1): 533952
CBM50+CBM18+GH18 (3): 520472; 660933; 618152
CBM50+CBM18+GH18+CBM24 (1): 309194
CBM50+CBM50 (1): 535177
CBM50+CBM50+CBM18+GH18 (2): 482658; 486755
CBM50+CBM50+CBM50 (2): 575967; 498963
CBM50+CBM50+CBM50+CBM50 (1): 486821
CBM50+CBM50+CBM50+CBM50+CBM50 (1): 624114
CBM50+CBM50+CBM50+CBM50+CBM50+CBM50 (1): 639715
CBM52 (1): 535262
CBMnc (1): 602932